Organism: Sinimarinibacterium NLF-5-8, genome GCF_010092425.1 (Gammaproteobacteria); 21 of 21 orthologous groups of one pathway present.

- RpsA, Ribosomal protein S1 (COG0539): GT972_RS05230 (WP_162077665.1, 556 aa)
- RpsB, Ribosomal protein S2 (COG0052): GT972_RS01590 (WP_162077009.1, 275 aa)
- RpsC, Ribosomal protein S3 (COG0092): GT972_RS13130 (WP_162079014.1, 228 aa)
- RpsD, Ribosomal protein S4 or related protein (COG0522): GT972_RS13220 (WP_162079598.1, 206 aa)
- RpsE, Ribosomal protein S5 (COG0098): GT972_RS13185 (WP_162079025.1, 171 aa)
- RpsF, Ribosomal protein S6 (COG0360): GT972_RS03020 (WP_162077276.1, 142 aa)
- RpsG, Ribosomal protein S7 (COG0049): GT972_RS13080 (WP_162079005.1, 157 aa)
- RpsH, Ribosomal protein S8 (COG0096): GT972_RS13170 (WP_162079022.1, 131 aa)
- RpsI, Ribosomal protein S9 (COG0103): GT972_RS06125 (WP_162077812.1, 131 aa)
- RpsJ, Ribosomal protein S10 (COG0051): GT972_RS13095 (WP_162079007.1, 105 aa)
- RpsK, Ribosomal protein S11 (COG0100): GT972_RS13215 (WP_162079029.1, 131 aa)
- RpsL, Ribosomal protein S12 (COG0048): GT972_RS13075 (WP_162079004.1, 134 aa)
- RpsM, Ribosomal protein S13 (COG0099): GT972_RS13210 (WP_162079028.1, 123 aa)
- RpsN, Ribosomal protein S14 (COG0199): GT972_RS13165 (WP_162079021.1, 101 aa)
- RpsO, Ribosomal protein S15P/S13E (COG0184): GT972_RS08315 (WP_162078185.1, 89 aa)
- RpsP, Ribosomal protein S16 (COG0228): GT972_RS14165 (WP_162079191.1, 83 aa)
- RpsQ, Ribosomal protein S17 (COG0186): GT972_RS13145 (WP_162079017.1, 97 aa)
- RpsR, Ribosomal protein S18 (COG0238): GT972_RS03025 (WP_162077277.1, 75 aa)
- RpsS, Ribosomal protein S19 (COG0185): GT972_RS13120 (WP_162079012.1, 91 aa)
- RpsT, Ribosomal protein S20 (COG0268): GT972_RS06950 (WP_162077953.1, 87 aa)
- RpsU, Ribosomal protein S21 (COG0828): GT972_RS12175 (WP_162078854.1, 71 aa)

Pathway or system: Ribosome 30S subunit.
